Organism: Avicennia marina
Source: MapMan bin assignment (PLAZA 5.0)

Protein factor (1):
MSTRG.6226

Protein factor (1):
MSTRG.27950

Protein factor (1):
MSTRG.9004

Protein factor (1):
MSTRG.16027

MapMan bin: RNA processing > pre-mRNA splicing > U2-type-intron-specific major spliceosome > U4/U6 U5 small nuclear ribonucleoprotein particle (snRNP)
Identifier: 16.2.1.5
Parent bin: RNA processing > pre-mRNA splicing > U2-type-intron-specific major spliceosome
Child terms with annotated genes: RNA processing > pre-mRNA splicing > U2-type-intron-specific major spliceosome > U4/U6 U5 small nuclear ribonucleoprotein particle (snRNP) > protein factor (snRNP27) (1); RNA processing > pre-mRNA splicing > U2-type-intron-specific major spliceosome > U4/U6 U5 small nuclear ribonucleoprotein particle (snRNP) > protein factor (SNU23) (1); RNA processing > pre-mRNA splicing > U2-type-intron-specific major spliceosome > U4/U6 U5 small nuclear ribonucleoprotein particle (snRNP) > protein factor (PRPF3) (1); RNA processing > pre-mRNA splicing > U2-type-intron-specific major spliceosome > U4/U6 U5 small nuclear ribonucleoprotein particle (snRNP) > protein factor (USP39) (1)
